Organism: Anoxybacillus thermarum. Proteins placed by automatic annotation (unreviewed entries).

Sub-pathway: 1,4-dihydroxy-2-naphthoate from chorismate
Step 1 of 7: isochorismate synthase (EC 5.4.4.2). Genes: menF (LH47_01733, A0A0D0RZQ0)
  chorismate = isochorismate [RHEA:18985]
Step 2 of 7: 2-succinyl-5-enolpyruvyl-6-hydroxy-3-cyclohexene-1-carboxylic-acid synthase (EC 2.2.1.9). Genes: menD (LH47_01734, A0A0D0RR58)
  isochorismate + 2-oxoglutarate + H(+) = 5-enolpyruvoyl-6-hydroxy-2-succinyl-cyclohex-3-ene-1-carboxylate + CO2 [RHEA:25593]
Step 3 of 7: 2-succinyl-6-hydroxy-2,4-cyclohexadiene-1-carboxylate synthase (EC 4.2.99.20). Genes: menH (LH47_01735, A0A0D0Q844)
  5-enolpyruvoyl-6-hydroxy-2-succinyl-cyclohex-3-ene-1-carboxylate = (1R,6R)-6-hydroxy-2-succinyl-cyclohexa-2,4-diene-1-carboxylate + pyruvate [RHEA:25597]
Step 4 of 7: o-succinylbenzoate synthase (EC 4.2.1.113). Genes: menC (LH47_00363, A0A0D0S3M6)
  (1R,6R)-6-hydroxy-2-succinyl-cyclohexa-2,4-diene-1-carboxylate = 2-succinylbenzoate + H2O [RHEA:10196]
Step 5 of 7: o-succinylbenzoate--CoA ligase (EC 6.2.1.26). Genes: menE (LH47_01737, A0A0D0RXV6)
  2-succinylbenzoate + ATP + CoA = 2-succinylbenzoyl-CoA + AMP + diphosphate [RHEA:17009]
Step 6 of 7: 1,4-dihydroxy-2-naphthoyl-CoA synthase (EC 4.1.3.36). Genes: menB (LH47_01736, A0A0D0QXI0)
  2-succinylbenzoyl-CoA + H(+) = 1,4-dihydroxy-2-naphthoyl-CoA + H2O [RHEA:26562]

Pathway: 1,4-dihydroxy-2-naphthoate biosynthesis (quinol/quinone metabolism) in Anoxybacillus thermarum.
